Organism: Arcicella rosea. Proteins placed by automatic annotation (unreviewed entries).

Sub-pathway: pyridoxal 5'-phosphate from pyridoxine 5'-phosphate
Step 1 of 1: pyridoxal 5'-phosphate synthase (EC 1.4.3.5). Genes: pdxH (HNP25_002344, A0A841EL69)
  pyridoxine 5'-phosphate + O2 = pyridoxal 5'-phosphate + H2O2 [RHEA:15149]
  pyridoxamine 5'-phosphate + O2 + H2O = pyridoxal 5'-phosphate + H2O2 + NH4(+) [RHEA:15817]

Pathway: pyridoxal 5'-phosphate salvage (cofactor metabolism) in Arcicella rosea.
